Pyruvate fermentation to lactate in Haloplasma contractile SSD-17B

Class: Fermentation. Proteins placed by automatic annotation (unreviewed entries).

Sub-pathway: (S)-lactate from pyruvate
Step 1 of 1: L-lactate dehydrogenase (EC 1.1.1.27). Genes: ldh (HLPCO_001338, U2DVD6), ldh2 (HLPCO_000650, U2EEC1)
  (S)-lactate + NAD(+) = pyruvate + NADH + H(+) [RHEA:23444]
